Pathway: RNA polymerase - Oecophyllibacter saccharovorans
KEGG pathway neh03020
Organism: Oecophyllibacter saccharovorans (Prokaryotes > Bacteria > Alphaproteobacteria > Oecophyllibacter)
Derived from the reference map by orthology, which does not show that the pathway is active here.
Only part of this genome's gene assignments is listed here.
Class: Genetic Information Processing > Transcription

## Genes
  E3E11_01705: DNA-directed RNA polymerase subunit alpha [K03040; EC 2.7.7.6]
  rpoB (E3E11_01855): DNA-directed RNA polymerase subunit beta [K03043; EC 2.7.7.6]
  rpoC (E3E11_01850): DNA-directed RNA polymerase subunit beta' [K03046; EC 2.7.7.6]
  E3E11_07090: DNA-directed RNA polymerase subunit omega [K03060; EC 2.7.7.6]
